# Redox homeostasis > glutathione-based redox regulation > glutathione biosynthesis

Organism: Hordeum vulgare
Source: MapMan bin assignment (PLAZA 5.0)

Redox homeostasis > glutathione-based redox regulation > glutathione biosynthesis > gamma-glutamyl:cysteine ligase (1):
- Horvu_MOREX_1H01G101300

Redox homeostasis > glutathione-based redox regulation > glutathione biosynthesis > glutathione synthetase (GS) (2):
Horvu_MOREX_5H01G166100 Horvu_MOREX_7H01G606700

Identifier: 10.3.1
Parent bin: Redox homeostasis > glutathione-based redox regulation
Child terms with annotated genes: Redox homeostasis > glutathione-based redox regulation > glutathione biosynthesis > gamma-glutamyl:cysteine ligase (1); Redox homeostasis > glutathione-based redox regulation > glutathione biosynthesis > glutathione synthetase (GS) (2)
